EMBL GEMs Azorhizobium caulinodans ORS 571: Glycerophospholipid metabolism
Organism: Azorhizobium caulinodans ORS 571
114 reactions and 16 genes.
The model file names no subsystems; reactions are grouped by the subsystem or pathway that their identifiers have in BiGG, VMH, KEGG or MetaCyc, so a group may be only a fragment of its pathway.

- Dodecanoyl-ACP (n-C12:0ACP) + H+ + Phosphate -> Acyl carrier protein + Dodecanoly-phosphate (n-C12:0) in the cytosol. Acyl-(acyl carrier protein):phosphate acyltransferase (C12:0), encoded by WP_012170822.1 or (WP_012170822.1 and WP_012172834.1).
- Dodecanoly-phosphate (n-C12:0) + Glycerol 3-phosphate -> 1-dodecanoyl-sn-glycerol 3-phosphate + H+ + Phosphate in the cytosol. Acyl-phosphate:glycerol-3-phosphate acyltransferase (C12:0), encoded by WP_012171373.1.
- 1-dodecanoyl-sn-glycerol 3-phosphate + Dodecanoyl-ACP (n-C12:0ACP) -> Acyl carrier protein + 1,2-didodecanoyl-sn-glycerol 3-phosphate in the cytosol. 1-tetradecanoyl-sn-glycerol 3-phosphate O-acyltransferase (n-C12:0) (EC 2.3.1.51), no gene assigned.
- CTP + H+ + 1,2-didodecanoyl-sn-glycerol 3-phosphate -> CDP-1,2-didodecanoylglycerol + Diphosphate in the cytosol. CDP-diacylglycerol synthetase (n-C12:0) (EC 2.7.7.41), no gene assigned.
- CDP-1,2-didodecanoylglycerol + Glycerol 3-phosphate -> CMP + H+ + Phosphatidylglycerophosphate (didodecanoyl, n-C12:0) in the cytosol. Phosphatidylglycerol synthase (n-C12:0) (EC 2.7.8.5), encoded by WP_012169468.1 or WP_012172487.1.
- H2O + Phosphatidylglycerophosphate (didodecanoyl, n-C12:0) -> Phosphatidylglycerol (didodecanoyl, n-C12:0) + Phosphate in the cytosol. Phosphatidylglycerol phosphate phosphatase (n-C14:0) (EC 3.1.3.27), no gene assigned.
- CDP-1,2-didodecanoylglycerol + L-Serine -> CMP + H+ + Phosphatidylserine (didodecanoyl, n-C12:0) in the cytosol. Phosphatidylserine syntase (n-C12:0) (EC 2.7.8.8), no gene assigned.
- H+ + Phosphatidylserine (didodecanoyl, n-C12:0) -> CO2 + Phosphatidylethanolamine (didodecanoyl, n-C12:0) in the cytosol. Phosphatidylserine decarboxylase (n-C12:0) (EC 4.1.1.65), encoded by WP_012170037.1.
- Dodecanoly-phosphate (n-C12:0) + H2O -> Dodecanoate (n-C12:0) + 2 H+ + Phosphate in the cytosol. Acylphosphatase (C12:0), encoded by WP_012170843.1.
- H+ + Myristoyl-ACP (n-C14:0ACP) + Phosphate -> Acyl carrier protein + Tetradecanoyl-phosphate (n-C14:0) in the cytosol. Acyl-(acyl carrier protein):phosphate acyltransferase (C14:0), encoded by WP_012170822.1 or (WP_012170822.1 and WP_012172834.1).
- Glycerol 3-phosphate + Tetradecanoyl-phosphate (n-C14:0) -> 1-tetradecanoyl-sn-glycerol 3-phosphate + H+ + Phosphate in the cytosol. Acyl-phosphate:glycerol-3-phosphate acyltransferase (C14:0), encoded by WP_012171373.1.
- 1-tetradecanoyl-sn-glycerol 3-phosphate + Myristoyl-ACP (n-C14:0ACP) -> Acyl carrier protein + 1,2-ditetradecanoyl-sn-glycerol 3-phosphate in the cytosol. 1-tetradecanoyl-sn-glycerol 3-phosphate O-acyltransferase (n-C14:0) (EC 2.3.1.51), no gene assigned.
- CTP + H+ + 1,2-ditetradecanoyl-sn-glycerol 3-phosphate -> CDP-1,2-ditetradecanoylglycerol + Diphosphate in the cytosol. CDP-diacylglycerol synthetase (n-C14:0) (EC 2.7.7.41), no gene assigned.
- CDP-1,2-ditetradecanoylglycerol + Glycerol 3-phosphate -> CMP + H+ + Phosphatidylglycerophosphate (ditetradecanoyl, n-C14:0) in the cytosol. Phosphatidylglycerol synthase (n-C14:0), encoded by WP_012169468.1 or WP_012172487.1.
- H2O + Phosphatidylglycerophosphate (ditetradecanoyl, n-C14:0) -> Phosphatidylglycerol (ditetradecanoyl, n-C14:0) + Phosphate in the cytosol. Phosphatidylglycerol phosphate phosphatase (n-C14:0), no gene assigned.
- CDP-1,2-ditetradecanoylglycerol + L-Serine -> CMP + H+ + Phosphatidylserine (ditetradecanoyl, n-C14:0) in the cytosol. Phosphatidylserine syntase (n-C14:0), no gene assigned.
- H+ + Phosphatidylserine (ditetradecanoyl, n-C14:0) -> CO2 + Phosphatidylethanolamine (ditetradecanoyl, n-C14:0) in the cytosol. Phosphatidylserine decarboxylase (n-C14:0), encoded by WP_012170037.1.
- H2O + Tetradecanoyl-phosphate (n-C14:0) -> 2 H+ + Phosphate + Tetradecanoate (n-C14:0) in the cytosol. Acylphosphatase (C14:0), encoded by WP_012170843.1.
- H+ + Phosphate + Cis-tetradec-7-enoyl-[acyl-carrier protein] (n-C14:1) -> Acyl carrier protein + Tetradecanoyl-phosphate (n-C14:1) in the cytosol. Acyl-(acyl carrier protein):phosphate acyltransferase (C14:1), encoded by WP_012170822.1 or (WP_012170822.1 and WP_012172834.1).
- Glycerol 3-phosphate + Tetradecanoyl-phosphate (n-C14:1) -> 1-tetradec-7-enoyl-sn-glycerol 3-phosphate + H+ + Phosphate in the cytosol. Acyl-phosphate:glycerol-3-phosphate acyltransferase (C14:1), encoded by WP_012171373.1.
- 1-tetradec-7-enoyl-sn-glycerol 3-phosphate + Cis-tetradec-7-enoyl-[acyl-carrier protein] (n-C14:1) -> Acyl carrier protein + 1,2-ditetradec-7-enoyl-sn-glycerol 3-phosphate in the cytosol. 1-tetradec-7-enoyl-sn-glycerol 3-phosphate O-acyltransferase (n-C14:1) (EC 2.3.1.51), no gene assigned.
- CTP + H+ + 1,2-ditetradec-7-enoyl-sn-glycerol 3-phosphate -> CDP-1,2-ditetradec-7-enoylglycerol + Diphosphate in the cytosol. CDP-diacylglycerol synthetase (n-C14:1) (EC 2.7.7.41), no gene assigned.
- CDP-1,2-ditetradec-7-enoylglycerol + Glycerol 3-phosphate -> CMP + H+ + Phosphatidylglycerophosphate (ditetradec-7-enoyl, n-C14:1) in the cytosol. Phosphatidylglycerol synthase (n-C14:1), encoded by WP_012169468.1 or WP_012172487.1.
- H2O + Phosphatidylglycerophosphate (ditetradec-7-enoyl, n-C14:1) -> Phosphatidylglycerol (ditetradec-7-enoyl, n-C14:1) + Phosphate in the cytosol. Phosphatidylglycerol phosphate phosphatase (n-C14:1), no gene assigned.
- CDP-1,2-ditetradec-7-enoylglycerol + L-Serine -> CMP + H+ + Phosphatidylserine (ditetradec-7-enoyl, n-C14:1) in the cytosol. Phosphatidylserine syntase (n-C14:1), no gene assigned.
- H+ + Phosphatidylserine (ditetradec-7-enoyl, n-C14:1) -> CO2 + Phosphatidylethanolamine (ditetradec-7-enoyl, n-C14:1) in the cytosol. Phosphatidylserine decarboxylase (n-C14:1), encoded by WP_012170037.1.
- H2O + Tetradecanoyl-phosphate (n-C14:1) -> 2 H+ + Phosphate + Tetradecenoate (n-C14:1) in the cytosol. Acylphosphatase (C14:1), encoded by WP_012170843.1.
- H+ + Palmitoyl-ACP (n-C16:0ACP) + Phosphate -> Acyl carrier protein + Hexadecanoyl-phosphate (n-C16:0) in the cytosol. Acyl-(acyl carrier protein):phosphate acyltransferase (C16:0), encoded by WP_012170822.1 or (WP_012170822.1 and WP_012172834.1).
- Glycerol 3-phosphate + Hexadecanoyl-phosphate (n-C16:0) -> 1-hexadecanoyl-sn-glycerol 3-phosphate + H+ + Phosphate in the cytosol. Acyl-phosphate:glycerol-3-phosphate acyltransferase (C16:0), encoded by WP_012171373.1.
- 1-hexadecanoyl-sn-glycerol 3-phosphate + Palmitoyl-ACP (n-C16:0ACP) -> Acyl carrier protein + 1,2-dihexadecanoyl-sn-glycerol 3-phosphate in the cytosol. 1-hexadecanoyl-sn-glycerol 3-phosphate O-acyltransferase (n-C16:0) (EC 2.3.1.51), encoded by WP_081434170.1.
- CTP + H+ + 1,2-dihexadecanoyl-sn-glycerol 3-phosphate -> CDP-1,2-dihexadecanoylglycerol + Diphosphate in the cytosol. CDP-diacylglycerol synthetase (n-C16:0) (EC 2.7.7.41), no gene assigned.
- CDP-1,2-dihexadecanoylglycerol + Glycerol 3-phosphate -> CMP + H+ + Phosphatidylglycerophosphate (dihexadecanoyl, n-C16:0) in the cytosol. Phosphatidylglycerol synthase (n-C16:0) (EC 2.7.8.5), encoded by WP_012169468.1 or WP_012172487.1.
- H2O + Phosphatidylglycerophosphate (dihexadecanoyl, n-C16:0) -> Phosphatidylglycerol (dihexadecanoyl, n-C16:0) + Phosphate in the cytosol. Phosphatidylglycerol phosphate phosphatase (n-C16:0) (EC 3.1.3.27), no gene assigned.
- CDP-1,2-dihexadecanoylglycerol + L-Serine -> CMP + H+ + Phosphatidylserine (dihexadecanoyl, n-C16:0) in the cytosol. Phosphatidylserine syntase (n-C16:0) (EC 2.7.8.8), encoded by WP_012170038.1.
- H+ + Phosphatidylserine (dihexadecanoyl, n-C16:0) -> CO2 + Phosphatidylethanolamine (dihexadecanoyl, n-C16:0) in the cytosol. Phosphatidylserine decarboxylase (n-C16:0) (EC 4.1.1.65), encoded by WP_012170037.1.
- H2O + Hexadecanoyl-phosphate (n-C16:0) -> 2 H+ + Hexadecanoate (n-C16:0) + Phosphate in the cytosol. Acylphosphatase (C16:0), encoded by WP_012170843.1.
- H+ + Cis-hexadec-9-enoyl-[acyl-carrier protein] (n-C16:1) + Phosphate -> Acyl carrier protein + Hexadecanoyl-phosphate (n-C16:1) in the cytosol. Acyl-(acyl carrier protein):phosphate acyltransferase (C16:1), encoded by WP_012170822.1 or (WP_012170822.1 and WP_012172834.1).
- Glycerol 3-phosphate + Hexadecanoyl-phosphate (n-C16:1) -> 1-hexadec-9-enoyl-sn-glycerol 3-phosphate + H+ + Phosphate in the cytosol. Acyl-phosphate:glycerol-3-phosphate acyltransferase (C16:1), encoded by WP_012171373.1.
- 1-hexadec-9-enoyl-sn-glycerol 3-phosphate + Cis-hexadec-9-enoyl-[acyl-carrier protein] (n-C16:1) -> Acyl carrier protein + 1,2-dihexadec-9-enoyl-sn-glycerol 3-phosphate in the cytosol. 1-hexadec-7-enoyl-sn-glycerol 3-phosphate O-acyltransferase (n-C16:1) (EC 2.3.1.51), no gene assigned.
- CTP + H+ + 1,2-dihexadec-9-enoyl-sn-glycerol 3-phosphate -> CDP-1,2-dihexadec-9-enoylglycerol + Diphosphate in the cytosol. CDP-diacylglycerol synthetase (n-C16:1) (EC 2.7.7.41), no gene assigned.
- CDP-1,2-dihexadec-9-enoylglycerol + Glycerol 3-phosphate -> CMP + H+ + Phosphatidylglycerophosphate (dihexadec-9-enoyl, n-C16:1) in the cytosol. Phosphatidylglycerol synthase (n-C16:1) (EC 2.7.8.5), encoded by WP_012169468.1 or WP_012172487.1.
- H2O + Phosphatidylglycerophosphate (dihexadec-9-enoyl, n-C16:1) -> Phosphatidylglycerol (dihexadec-9-enoyl, n-C16:1) + Phosphate in the cytosol. Phosphatidylglycerol phosphate phosphatase (n-C16:1) (EC 3.1.3.27), no gene assigned.
- CDP-1,2-dihexadec-9-enoylglycerol + L-Serine -> CMP + H+ + Phosphatidylserine (dihexadec-9-enoyl, n-C16:1) in the cytosol. Phosphatidylserine syntase (n-C16:1) (EC 2.7.8.8), no gene assigned.
- H+ + Phosphatidylserine (dihexadec-9-enoyl, n-C16:1) -> CO2 + Phosphatidylethanolamine (dihexadec-9enoyl, n-C16:1) in the cytosol. Phosphatidylserine decarboxylase (n-C16:1) (EC 4.1.1.65), encoded by WP_012170037.1.
- H2O + Hexadecanoyl-phosphate (n-C16:1) -> 2 H+ + Hexadecenoate (n-C16:1) + Phosphate in the cytosol. Acylphosphatase (C16:1), encoded by WP_012170843.1.
- H+ + Octadecanoyl-ACP (n-C18:0ACP) + Phosphate -> Acyl carrier protein + Octadecanoyl-phosphate (n-C18:0) in the cytosol. Acyl-(acyl carrier protein):phosphate acyltransferase (C18:0), encoded by WP_012170822.1 or (WP_012170822.1 and WP_012172834.1).
- Glycerol 3-phosphate + Octadecanoyl-phosphate (n-C18:0) -> 1-octadecanoyl-sn-glycerol 3-phosphate + H+ + Phosphate in the cytosol. Acyl-phosphate:glycerol-3-phosphate acyltransferase (C18:0), encoded by WP_012171373.1.
- 1-octadecanoyl-sn-glycerol 3-phosphate + Octadecanoyl-ACP (n-C18:0ACP) -> Acyl carrier protein + 1,2-dioctadecanoyl-sn-glycerol 3-phosphate in the cytosol. 1-octadecanoyl-sn-glycerol 3-phosphate O-acyltransferase (n-C18:0) (EC 2.3.1.51), no gene assigned.
- CTP + H+ + 1,2-dioctadecanoyl-sn-glycerol 3-phosphate -> CDP-1,2-dioctadecanoylglycerol + Diphosphate in the cytosol. CDP-diacylglycerol synthetase (n-C18:0) (EC 2.7.7.41), no gene assigned.
- CDP-1,2-dioctadecanoylglycerol + Glycerol 3-phosphate -> CMP + H+ + Phosphatidylglycerophosphate (dioctadecanoyl, n-C18:0) in the cytosol. Phosphatidylglycerol synthase (n-C18:0) (EC 2.7.8.5), encoded by WP_012169468.1 or WP_012172487.1.
- CDP-1,2-dioctadecanoylglycerol + L-Serine -> CMP + H+ + Phosphatidylserine (dioctadecanoyl, n-C18:0) in the cytosol. Phosphatidylserine syntase (n-C18:0) (EC 2.7.8.8), encoded by WP_012170038.1.
- H+ + Phosphatidylserine (dioctadecanoyl, n-C18:0) -> CO2 + Phosphatidylethanolamine (dioctadecanoyl, n-C18:0) in the cytosol. Phosphatidylserine decarboxylase (n-C18:0) (EC 4.1.1.65), encoded by WP_012170037.1.
- H2O + Octadecanoyl-phosphate (n-C18:0) -> 2 H+ + Octadecanoate (n-C18:0) + Phosphate in the cytosol. Acylphosphatase (C18:0), encoded by WP_012170843.1.
- 2-Acyl-sn-glycero-3-phosphoglycerol (n-C18:0) + ATP + Octadecanoate (n-C18:0) -> AMP + Phosphatidylglycerol (dioctadecanoyl, n-C18:0) + Diphosphate in the cytosol. 2-acyl-glycerophospho-glycerol acyltransferase (n-C18:0), no gene assigned.
- H+ + Cis-octadec-11-enoyl-[acyl-carrier protein] (n-C18:1) + Phosphate -> Acyl carrier protein + Octadecanoyl-phosphate (n-C18:1) in the cytosol. Acyl-(acyl carrier protein):phosphate acyltransferase (C18:1), encoded by WP_012170822.1 or (WP_012170822.1 and WP_012172834.1).
- Glycerol 3-phosphate + Octadecanoyl-phosphate (n-C18:1) -> 1-octadec-11-enoyl-sn-glycerol 3-phosphate + H+ + Phosphate in the cytosol. Acyl-phosphate:glycerol-3-phosphate acyltransferase (C18:1), encoded by WP_012171373.1.
- 1-octadec-11-enoyl-sn-glycerol 3-phosphate + Cis-octadec-11-enoyl-[acyl-carrier protein] (n-C18:1) -> Acyl carrier protein + 1,2-dioctadec-11-enoyl-sn-glycerol 3-phosphate in the cytosol. 1-octadec-7-enoyl-sn-glycerol 3-phosphate O-acyltransferase (n-C18:1) (EC 2.3.1.51), no gene assigned.
- CTP + H+ + 1,2-dioctadec-11-enoyl-sn-glycerol 3-phosphate -> CDP-1,2-dioctadec-11-enoylglycerol + Diphosphate in the cytosol. CDP-diacylglycerol synthetase (n-C18:1) (EC 2.7.7.41), no gene assigned.
- CDP-1,2-dioctadec-11-enoylglycerol + Glycerol 3-phosphate -> CMP + H+ + Phosphatidylglycerophosphate (dioctadec-11-enoyl, n-C18:1) in the cytosol. Phosphatidylglycerol synthase (n-C18:1) (EC 2.7.8.5), encoded by WP_012169468.1 or WP_012172487.1.
- H2O + Phosphatidylglycerophosphate (dioctadec-11-enoyl, n-C18:1) -> Phosphatidylglycerol (dioctadec-11-enoyl, n-C18:1) + Phosphate in the cytosol. Phosphatidylglycerol phosphate phosphatase (n-C18:1) (EC 3.1.3.27), no gene assigned.
- H2O + Octadecanoyl-phosphate (n-C18:1) -> 2 H+ + Octadecenoate (n-C18:1) + Phosphate in the cytosol. Acylphosphatase (C18:1), encoded by WP_012170843.1.
- 2-Acyl-sn-glycero-3-phosphoethanolamine (n-C18:1) + ATP + Octadecenoate (n-C18:1) -> AMP + Phosphatidylethanolamine (dioctadec-11-enoyl, n-C18:1) + Diphosphate in the cytosol. 2-acyl-glycerophospho-ethanolamine acyltransferase (n-C18:1), no gene assigned.
- Sn-Glycero-3-phosphocholine + H2O -> Choline + Glycerol 3-phosphate + H+ in the cytosol. Glycerophosphodiester phosphodiesterase (Glycerophosphocholine) (EC 3.1.4.46), encoded by WP_012170846.1.
- Glycerol 3-phosphate + Nicotinamide adenine dinucleotide <-> Dihydroxyacetone phosphate + H+ + Nicotinamide adenine dinucleotide - reduced in the cytosol. Glycerol-3-phosphate dehydrogenase (NAD) (EC 1.1.1.94), encoded by WP_012168794.1 or WP_043878949.1.
- Glycerophosphoglycerol + H2O -> Glycerol + Glycerol 3-phosphate + H+ in the cytosol. Glycerophosphodiester phosphodiesterase (Glycerophosphoglycerol) (EC 3.1.4.46), no gene assigned.
- 2-Acyl-sn-glycero-3-phosphoethanolamine (n-C16:0) + H2O -> Sn-Glycero-3-phosphoethanolamine + H+ + Hexadecanoate (n-C16:0) in the cytosol. Lysophospholipase L2 (2-acylglycerophosphoethanolamine, n-C16:0) (EC 3.1.1.5), encoded by WP_012172787.1.
- Sn-Glycero-3-phosphoethanolamine + H2O -> Ethanolamine + Glycerol 3-phosphate + H+ in the cytosol. Glycerophosphodiester phosphodiesterase (Glycerophosphoethanolamine) (EC 3.1.4.46), encoded by WP_012170846.1.
- 2-Acyl-sn-glycero-3-phosphoethanolamine (n-C18:0) + H2O -> Sn-Glycero-3-phosphoethanolamine + H+ + Octadecanoate (n-C18:0) in the cytosol. Lysophospholipase L2 (2-acylglycerophosphoethanolamine, n-C18:0) (EC 3.1.1.5), encoded by WP_012172787.1.
- H2O + Phosphatidylglycerophosphate (ditetradec-7-enoyl, n-C14:1) -> Phosphatidylglycerol (ditetradec-7-enoyl, n-C14:1) + Phosphate in the periplasm. Phosphatidylglycerol phosphate phosphatase (periplasm, n-C14:1), no gene assigned.
- 2 Phosphatidylglycerol (ditetradec-7-enoyl, n-C14:1) <-> Cardiolipin (tetratetradec-7-enoyl, n-C14:1) + Glycerol in the periplasm. Cardiolipin synthase (periplasmic, n-C14:1), encoded by WP_012170883.1.
- Cardiolipin (tetratetradec-7-enoyl, n-C14:1) + H2O -> H+ + 1,2-ditetradec-7-enoyl-sn-glycerol 3-phosphate + Phosphatidylglycerol (ditetradec-7-enoyl, n-C14:1) in the periplasm. Cardiolipin hydrolase (periplasm, n-C14:1), no gene assigned.
- H2O + 1,2-ditetradec-7-enoyl-sn-glycerol 3-phosphate -> 1-tetradec-7-enoyl-sn-glycerol 3-phosphate + H+ + Tetradecenoate (n-C14:1) in the periplasm. Phospholipase A2 (phosphatidate, n-C14:1) (periplasm) (EC 3.1.1.4), no gene assigned.
- 1-tetradec-7-enoyl-sn-glycerol 3-phosphate + H2O -> Glycerol 3-phosphate + H+ + Tetradecenoate (n-C14:1) in the periplasm. Lysophospholipase L1 (2-acylglycerophosphotidate, n-C14:1) (periplasm) (EC 3.1.1.5), encoded by WP_043878787.1 or WP_081434049.1.
- 2 Phosphatidylglycerol (didodecanoyl, n-C12:0) <-> Cardiolipin (tetradodecanoyl, n-C12:0) + Glycerol in the periplasm. Cardiolipin synthase (periplasmic, n-C12:0), encoded by WP_012170883.1.
- Cardiolipin (tetradodecanoyl, n-C12:0) + H2O -> H+ + 1,2-didodecanoyl-sn-glycerol 3-phosphate + Phosphatidylglycerol (didodecanoyl, n-C12:0) in the periplasm. Cardiolipin hydrolase (periplasm, n-C12:0), no gene assigned.
- H2O + 1,2-didodecanoyl-sn-glycerol 3-phosphate -> 1-dodecanoyl-sn-glycerol 3-phosphate + Dodecanoate (n-C12:0) + H+ in the periplasm. Phospholipase A2 (phosphatidate, n-C12:0) (periplasm) (EC 3.1.1.4), no gene assigned.
- 1-dodecanoyl-sn-glycerol 3-phosphate + H2O -> Dodecanoate (n-C12:0) + Glycerol 3-phosphate + H+ in the periplasm. Lysophospholipase L1 (2-acylglycerophosphotidate, n-C12:0) (periplasm) (EC 3.1.1.5), encoded by WP_043878787.1 or WP_081434049.1.
- 2 Phosphatidylglycerol (ditetradecanoyl, n-C14:0) <-> Cardiolipin (tetratetradecanoyl, n-C14:0) + Glycerol in the periplasm. Cardiolipin synthase (periplasmic, n-C14:0), encoded by WP_012170883.1.
- Cardiolipin (tetratetradecanoyl, n-C14:0) + H2O -> H+ + 1,2-ditetradecanoyl-sn-glycerol 3-phosphate + Phosphatidylglycerol (ditetradecanoyl, n-C14:0) in the periplasm. Cardiolipin hydrolase (periplasm, n-C14:0), no gene assigned.
- H2O + 1,2-ditetradecanoyl-sn-glycerol 3-phosphate -> 1-tetradecanoyl-sn-glycerol 3-phosphate + H+ + Tetradecanoate (n-C14:0) in the periplasm. Phospholipase A2 (phosphatidate, n-C14:0) (periplasm) (EC 3.1.1.4), no gene assigned.
- 1-tetradecanoyl-sn-glycerol 3-phosphate + H2O -> Glycerol 3-phosphate + H+ + Tetradecanoate (n-C14:0) in the periplasm. Lysophospholipase L1 (2-acylglycerophosphotidate, n-C14:0) (periplasm) (EC 3.1.1.5), encoded by WP_043878787.1 or WP_081434049.1.
- 2 Phosphatidylglycerol (dihexadecanoyl, n-C16:0) <-> Cardiolipin (tetrahexadecanoyl, n-C16:0) + Glycerol in the periplasm. Cardiolipin synthase (periplasmic, n-C16:0), encoded by WP_012170883.1.
- Cardiolipin (tetrahexadecanoyl, n-C16:0) + H2O -> H+ + 1,2-dihexadecanoyl-sn-glycerol 3-phosphate + Phosphatidylglycerol (dihexadecanoyl, n-C16:0) in the periplasm. Cardiolipin hydrolase (periplasm, n-C16:0), no gene assigned.
- H2O + 1,2-dihexadecanoyl-sn-glycerol 3-phosphate -> 1-hexadecanoyl-sn-glycerol 3-phosphate + H+ + Hexadecanoate (n-C16:0) in the periplasm. Phospholipase A2 (phosphatidate, n-C16:0) (periplasm) (EC 3.1.1.4), no gene assigned.
- 1-hexadecanoyl-sn-glycerol 3-phosphate + H2O -> Glycerol 3-phosphate + H+ + Hexadecanoate (n-C16:0) in the periplasm. Lysophospholipase L1 (2-acylglycerophosphotidate, n-C16:0) (periplasm) (EC 3.1.1.5), encoded by WP_043878787.1 or WP_081434049.1.
- H2O + Phosphatidylglycerol (dihexadecanoyl, n-C16:0) -> 1-Acyl-sn-glycero-3-phosphoglycerol (n-C16:0) + H+ + Hexadecanoate (n-C16:0) in the periplasm. Phospholipase A2 (phosphatidylglycerol, n-C16:0) (periplasm), no gene assigned.
- 1-Acyl-sn-glycero-3-phosphoglycerol (n-C16:0) + H2O -> Glycerophosphoglycerol + H+ + Hexadecanoate (n-C16:0) in the periplasm. Lysophospholipase L1 (2-acylglycerophosphoglycerol, n-C16:0) (periplasm), encoded by WP_043878787.1 or WP_081434049.1.
- 2 Phosphatidylglycerol (dihexadec-9-enoyl, n-C16:1) <-> Cardiolipin (tetrahexadec-9-enoyl, n-C16:1) + Glycerol in the periplasm. Cardiolipin synthase (periplasmic, n-C16:1), encoded by WP_012170883.1.
- Cardiolipin (tetrahexadec-9-enoyl, n-C16:1) + H2O -> H+ + 1,2-dihexadec-9-enoyl-sn-glycerol 3-phosphate + Phosphatidylglycerol (dihexadec-9-enoyl, n-C16:1) in the periplasm. Cardiolipin hydrolase (periplasm, n-C16:1), no gene assigned.
- H2O + 1,2-dihexadec-9-enoyl-sn-glycerol 3-phosphate -> 1-hexadec-9-enoyl-sn-glycerol 3-phosphate + H+ + Hexadecenoate (n-C16:1) in the periplasm. Phospholipase A2 (phosphatidate, n-C16:1) (periplasm), no gene assigned.
- 1-hexadec-9-enoyl-sn-glycerol 3-phosphate + H2O -> Glycerol 3-phosphate + H+ + Hexadecenoate (n-C16:1) in the periplasm. Lysophospholipase L1 (2-acylglycerophosphotidate, n-C16:1) (periplasm), encoded by WP_043878787.1 or WP_081434049.1.
- 2 Phosphatidylglycerol (dioctadecanoyl, n-C18:0) <-> Cardiolipin (tetraoctadecanoyl, n-C18:0) + Glycerol in the periplasm. Cardiolipin synthase (periplasmic, n-C18:0), encoded by WP_012170883.1.
- Cardiolipin (tetraoctadecanoyl, n-C18:0) + H2O -> H+ + 1,2-dioctadecanoyl-sn-glycerol 3-phosphate + Phosphatidylglycerol (dioctadecanoyl, n-C18:0) in the periplasm. Cardiolipin hydrolase (periplasm, n-C18:0), no gene assigned.
- H2O + 1,2-dioctadecanoyl-sn-glycerol 3-phosphate -> 1-octadecanoyl-sn-glycerol 3-phosphate + H+ + Octadecanoate (n-C18:0) in the periplasm. Phospholipase A2 (phosphatidate, n-C18:0) (periplasm) (EC 3.1.1.4), no gene assigned.
- 1-octadecanoyl-sn-glycerol 3-phosphate + H2O -> Glycerol 3-phosphate + H+ + Octadecanoate (n-C18:0) in the periplasm. Lysophospholipase L1 (2-acylglycerophosphotidate, n-C18:0) (periplasm) (EC 3.1.1.5), encoded by WP_043878787.1 or WP_081434049.1.
- H2O + Phosphatidylglycerol (dioctadecanoyl, n-C18:0) -> 2-Acyl-sn-glycero-3-phosphoglycerol (n-C18:0) + H+ + Octadecanoate (n-C18:0) in the periplasm. Phospholipase A1 (phosphatidylglycerol, n-C18:0) (periplasm), no gene assigned.
- 2 Phosphatidylglycerol (dioctadec-11-enoyl, n-C18:1) <-> Cardiolipin (tetraoctadec-11-enoyl, n-C18:1) + Glycerol in the periplasm. Cardiolipin synthase (periplasmic, n-C18:1), encoded by WP_012170883.1.
- Cardiolipin (tetraoctadec-11-enoyl, n-C18:1) + H2O -> H+ + 1,2-dioctadec-11-enoyl-sn-glycerol 3-phosphate + Phosphatidylglycerol (dioctadec-11-enoyl, n-C18:1) in the periplasm. Cardiolipin hydrolase (periplasm, n-C18:1), no gene assigned.
- H2O + 1,2-dioctadec-11-enoyl-sn-glycerol 3-phosphate -> 1-octadec-11-enoyl-sn-glycerol 3-phosphate + H+ + Octadecenoate (n-C18:1) in the periplasm. Phospholipase A2 (phosphatidate, n-C18:1) (periplasm), no gene assigned.
- 1-octadec-11-enoyl-sn-glycerol 3-phosphate + H2O -> Glycerol 3-phosphate + H+ + Octadecenoate (n-C18:1) in the periplasm. Lysophospholipase L1 (2-acylglycerophosphotidate, n-C18:1) (periplasm), encoded by WP_043878787.1 or WP_081434049.1.
- H2O + Phosphatidylglycerophosphate (dihexadecanoyl, n-C16:0) -> Phosphatidylglycerol (dihexadecanoyl, n-C16:0) + Phosphate in the periplasm. Phosphatidylglycerol phosphate phosphatase (periplasm, n-C16:0) (EC 3.1.3.27), no gene assigned.
- H2O + Phosphatidylglycerophosphate (dioctadecanoyl, n-C18:0) -> Phosphatidylglycerol (dioctadecanoyl, n-C18:0) + Phosphate in the periplasm. Phosphatidylglycerol phosphate phosphatase (periplasm, n-C18:0) (EC 3.1.3.27), no gene assigned.
- H2O + Phosphatidylethanolamine (dioctadecanoyl, n-C18:0) -> 2-Acyl-sn-glycero-3-phosphoethanolamine (n-C18:0) + H+ + Octadecanoate (n-C18:0) in the periplasm. Phospholipase A1 (phosphatidylethanolamine, n-C18:0) (periplasm) (EC 3.1.1.32), no gene assigned.
- H2O + Phosphatidylethanolamine (dioctadec-11-enoyl, n-C18:1) -> 2-Acyl-sn-glycero-3-phosphoethanolamine (n-C18:1) + H+ + Octadecenoate (n-C18:1) in the periplasm. Phospholipase A1 (phosphatidylethanolamine, n-C18:1) (periplasm), no gene assigned.
- H2O + Phosphatidylethanolamine (didodecanoyl, n-C12:0) -> 1-Acyl-sn-glycero-3-phosphoethanolamine (n-C12:0) + Dodecanoate (n-C12:0) + H+ in the periplasm. Phospholipase A2 (phosphatidylethanolamine, n-C12:0) (periplasm), no gene assigned.
- 1-Acyl-sn-glycero-3-phosphoethanolamine (n-C12:0) + H2O -> Dodecanoate (n-C12:0) + Sn-Glycero-3-phosphoethanolamine + H+ in the periplasm. Lysophospholipase L1 (2-acylglycerophosphoethanolamine, n-C12:0) (periplasm), encoded by WP_043878787.1 or WP_081434049.1.
- H2O + Phosphatidylethanolamine (ditetradecanoyl, n-C14:0) -> 1-Acyl-sn-glycero-3-phosphoethanolamine (n-C14:0) + H+ + Tetradecanoate (n-C14:0) in the periplasm. Phospholipase A2 (phosphatidylethanolamine, n-C14:0) (periplasm), no gene assigned.
- 1-Acyl-sn-glycero-3-phosphoethanolamine (n-C14:0) + H2O -> Sn-Glycero-3-phosphoethanolamine + H+ + Tetradecanoate (n-C14:0) in the periplasm. Lysophospholipase L1 (2-acylglycerophosphoethanolamine, n-C14:0) (periplasm), encoded by WP_043878787.1 or WP_081434049.1.
- H2O + Phosphatidylethanolamine (ditetradec-7-enoyl, n-C14:1) -> 1-Acyl-sn-glycero-3-phosphoethanolamine (n-C14:1) + H+ + Tetradecenoate (n-C14:1) in the periplasm. Phospholipase A2 (phosphatidylethanolamine, n-C14:1) (periplasm), no gene assigned.
- 1-Acyl-sn-glycero-3-phosphoethanolamine (n-C14:1) + H2O -> Sn-Glycero-3-phosphoethanolamine + H+ + Tetradecenoate (n-C14:1) in the periplasm. Lysophospholipase L1 (2-acylglycerophosphoethanolamine, n-C14:1) (periplasm), encoded by WP_043878787.1 or WP_081434049.1.
- H2O + Phosphatidylethanolamine (dihexadecanoyl, n-C16:0) -> 1-Acyl-sn-glycero-3-phosphoethanolamine (n-C16:0) + H+ + Hexadecanoate (n-C16:0) in the periplasm. Phospholipase A2 (phosphatidylethanolamine, n-C16:0) (periplasm), no gene assigned.
- 1-Acyl-sn-glycero-3-phosphoethanolamine (n-C16:0) + H2O -> Sn-Glycero-3-phosphoethanolamine + H+ + Hexadecanoate (n-C16:0) in the periplasm. Lysophospholipase L1 (2-acylglycerophosphoethanolamine, n-C16:0) (periplasm), encoded by WP_043878787.1 or WP_081434049.1.
- H2O + Phosphatidylethanolamine (dihexadec-9enoyl, n-C16:1) -> 1-Acyl-sn-glycero-3-phosphoethanolamine (n-C16:1) + H+ + Hexadecenoate (n-C16:1) in the periplasm. Phospholipase A2 (phosphatidylethanolamine, n-C16:1) (periplasm), no gene assigned.
- 1-Acyl-sn-glycero-3-phosphoethanolamine (n-C16:1) + H2O -> Sn-Glycero-3-phosphoethanolamine + H+ + Hexadecenoate (n-C16:1) in the periplasm. Lysophospholipase L1 (2-acylglycerophosphoethanolamine, n-C16:1) (periplasm), encoded by WP_043878787.1 or WP_081434049.1.